Glycogen breakdown (glycogenolysis)

Organism: Danio rerio
Source: Reactome R-DRE-70221; GO: glycogen catabolic process (GO:0005980)

Inferred computationally, by protein orthology, from the curated human pathway; names of forms and residue numbers follow that pathway's proteins.

Part of: Glycogen metabolism

References, PMID: 4320262, 183599, 9022716

Steps, following the curated links (steps without a link are placed after those that make their inputs):

Step 1. PYGM b dimer:AMP complex => PYGM dimer, b form + 2 AMP
Inputs: PYGM b dimer:AMP
Outputs: 2 AMP + PYGM dimer, b form
Location: cytosol
Where:
  PYGM b dimer:AMP = complex of 2 pygmb {N6-pyridoxal phosphate-L-lysine at 681}, 2 AMP
  PYGM dimer, b form = complex of 2 pygmb {N6-pyridoxal phosphate-L-lysine at 681}
References, PMID: 10949035
Next: step 2, step 3

Step 2. L-seryl-(protein) + ATP => O-phospho-L-seryl-(protein) + ADP + H(+)
Inputs: PYGM dimer, b form + 2 ATP
Outputs: PYGM dimer a form + 2 H+ + 2 ADP
Location: cytosol
Catalyst: phosphorylase kinase complex (PHKM), phosphorylase kinase activity (active unit: PHKG1 (phkg1a)) (EC 2.7.11.19)
Activated by: Ca2+
Where:
  PYGM dimer a form = complex of 2 phospho-pygmb
  phospho-pygmb: with O-phospho-L-serine at 15, N6-pyridoxal phosphate-L-lysine at 681
  phosphorylase kinase complex (PHKM) = complex of 4 PHKG1 (phkg1a), 4 PHKB, 4 PHKA1, 4 Ghost homologue of CALM1
References, PMID: 13115432, 12825073, 5461220, 10487978

Step 3. PYGM dimer, b form + 2 AMP => PYGM b dimer:AMP complex
Inputs: 2 AMP + PYGM dimer, b form
Outputs: PYGM b dimer:AMP
Location: cytosol
Catalyst: PYGM dimer, b form, AMP binding
Inhibited by: ATP | G6P
Where:
  G6P = alpha-D-glucose 6-phosphate(2-)
References, PMID: 10949035

Step 4. AKR1E2 reduces 1,5-aF to 1,5-aG
Inputs: NADPH + H+ + 1,5-aF
Outputs: 1,5-aG + NADP+
Location: cytosol
Catalyst: Homologues of AKR1E2, 1,5-anhydro-D-fructose reductase activity (EC 1.1.1.263)
Where:
  1,5-aF = 1,5-anhydro-D-fructose
  1,5-aG = 1,5-anhydro-D-glucitol
  Homologues of AKR1E2 = any of AKR1E2 (akr1b1.2), AKR1E2 (akr1b1.1)
References, PMID: 15118078, 18323634, 1514606, 9504428, 35534727, 9022716, 12604216

Step 5. PGM1:Mg2+ isomerises G1P to G6P
Inputs: G1P
Outputs: G6P
Location: cytosol
Catalyst: PGM1:Mg2+, phosphoglucomutase activity (EC 5.4.2.2)
Where:
  G1P = alpha-D-glucose 1-phosphate(2-)
  PGM1:Mg2+ = complex of Mg2+, PGM1
References, PMID: 7902568, 4829444
Follows, from another pathway: GADPH tetramer dehydrogenates GA3P (in Glycolysis)
Leads on, in another pathway, to: SLC7A4 exchanges G6P for Pi across the ER membrane (in Gluconeogenesis)

Genes (7): A0A286YBM7, akr1b1.1, akr1b1.2, pgm1, phkb, phkg1a, pygmb